heme degradation pathway
Chlorocebus sabaeus, Rat Genome Database Pathway Ontology annotations

Those metabolic reactions involved in the degradation of heme - an iron-containing compound where the iron is complexed within a porphyrin heterocyclic ring, There are several kinds of hemes depending on the composition of their side chain. Heme serves as a prosthetic group for a number of proteins.

Identifier: PW:0000413
Parent terms: is a heme metabolic pathway
Evidence codes: ISO sequence orthology

Genes annotated directly (1):
- HMOX1 (heme oxygenase 1): ISO PMID:15226268
